Solute transport > carrier-mediated transport > MFS superfamily > ATP:ADP antiporter (NTT)
Triticum aestivum, MapMan bin assignment (PLAZA 5.0)

Identifier: 24.2.2.14
Parent bin: Solute transport > carrier-mediated transport > MFS superfamily

Genes assigned to this bin (6):
LOC123127267, LOC123078667, LOC123144344, LOC123070225, LOC123136896, LOC123061594
